L-lysine biosynthesis via DAP pathway in Pedobacter terrae

Class: Amino-acid biosynthesis. Proteins placed by automatic annotation (unreviewed entries).

Sub-pathway: (S)-tetrahydrodipicolinate from L-aspartate
Step 1 of 4: aspartate kinase (EC 2.7.2.4). Genes: SAMN05421827_101367 (A0A1G7NIE8), SAMN05421827_11447 (A0A1G7YPW6)
  L-aspartate + ATP = 4-phospho-L-aspartate + ADP [RHEA:23776]
Step 1 of 4: aspartate kinase (EC 2.7.2.4); homoserine dehydrogenase (EC 1.1.1.3). Genes: SAMN05421827_12934 (A0A1G8DGQ3)
  L-aspartate + ATP = 4-phospho-L-aspartate + ADP [RHEA:23776]
  L-homoserine + NADP(+) = L-aspartate 4-semialdehyde + NADPH + H(+) [RHEA:15761]
  L-homoserine + NAD(+) = L-aspartate 4-semialdehyde + NADH + H(+) [RHEA:15757]
Step 2 of 4: aspartate-semialdehyde dehydrogenase (EC 1.2.1.11). Genes: asd (SAMN05421827_11332, A0A1G7Y928)
  L-aspartate 4-semialdehyde + phosphate + NADP(+) = 4-phospho-L-aspartate + NADPH + H(+) [RHEA:24284]
Step 3 of 4: 4-hydroxy-tetrahydrodipicolinate synthase (EC 4.3.3.7). Genes: dapA (SAMN05421827_106116, A0A1G7U2A1)
  L-aspartate 4-semialdehyde + pyruvate = (2S,4S)-4-hydroxy-2,3,4,5-tetrahydrodipicolinate + H2O + H(+) [RHEA:34171]
Step 4 of 4: 4-hydroxy-tetrahydrodipicolinate reductase (EC 1.17.1.8). Genes: dapB (SAMN05421827_10527, A0A1G7T2R0)
  (S)-2,3,4,5-tetrahydrodipicolinate + NAD(+) + H2O = (2S,4S)-4-hydroxy-2,3,4,5-tetrahydrodipicolinate + NADH + H(+) [RHEA:35323]
  (S)-2,3,4,5-tetrahydrodipicolinate + NADP(+) + H2O = (2S,4S)-4-hydroxy-2,3,4,5-tetrahydrodipicolinate + NADPH + H(+) [RHEA:35331]

Sub-pathway: DL-2,6-diaminopimelate from LL-2,6-diaminopimelate
Step 1 of 1: diaminopimelate epimerase (EC 5.1.1.7). Genes: dapF (SAMN05421827_11986, A0A1G8ANB9)
  (2S,6S)-2,6-diaminopimelate = meso-2,6-diaminopimelate [RHEA:15393]

Sub-pathway: L-lysine from DL-2,6-diaminopimelate
Step 1 of 1: diaminopimelate decarboxylase (EC 4.1.1.20). Genes: lysA (SAMN05421827_101366, A0A1G7NHX5)
  meso-2,6-diaminopimelate + H(+) = L-lysine + CO2 [RHEA:15101]
